L-arginine biosynthesis in Pontibacter flavimaris

Class: Amino-acid biosynthesis. Proteins placed by automatic annotation (unreviewed entries).

Sub-pathway: N(2)-acetyl-L-ornithine from L-glutamate
Step 2 of 4: acetylglutamate kinase (EC 2.7.2.8). Genes: argB (A3841_11315, A0A1Q5PHU8)
  N-acetyl-L-glutamate + ATP = N-acetyl-L-glutamyl 5-phosphate + ADP [RHEA:14629]
Step 3 of 4: N-acetyl-gamma-glutamyl-phosphate reductase (EC 1.2.1.38). Genes: argC (A3841_11330, A0A1Q5PHF3)
  N-acetyl-L-glutamate 5-semialdehyde + phosphate + NADP(+) = N-acetyl-L-glutamyl 5-phosphate + NADPH + H(+) [RHEA:21588]

Sub-pathway: carbamoyl phosphate from bicarbonate
Step 1 of 1: carbamoyl-phosphate synthase (glutamine-hydrolyzing) (EC 6.3.5.5). Genes: carA (A3841_03715, A0A1Q5PA02)
  hydrogencarbonate + L-glutamine + 2 ATP + H2O = carbamoyl phosphate + L-glutamate + 2 ADP + phosphate + 2 H(+) [RHEA:18633]
  L-glutamine + H2O = L-glutamate + NH4(+) [RHEA:15889]

Sub-pathway: L-arginine from L-ornithine and carbamoyl phosphate
Step 3 of 3: argininosuccinate lyase (EC 4.3.2.1). Genes: argH (A3841_11300, A0A1Q5PHD2)
  2-(N(omega)-L-arginino)succinate = fumarate + L-arginine [RHEA:24020]

Not placed at a step:
Member: N-succinylornithine carbamoyltransferase (EC 2.1.3.11). Genes: argF' (A3841_11320, A0A1Q5PHB0)
  N(2)-succinyl-L-ornithine + carbamoyl phosphate = N(2)-succinyl-L-citrulline + phosphate + H(+) [RHEA:25884]
Other members. Genes: A3841_11335 (A0A1Q5PHK7)
